Organism: Heterotrigona itama. Proteins placed by automatic annotation (unreviewed entries).

Sub-pathway: D-glyceraldehyde 3-phosphate and glycerone phosphate from D-glucose
Step 1 of 4: hexokinase (EC 2.7.1.1); glucokinase (EC 2.7.1.2). Genes: MHI_LOCUS614035 (A0A6V7H8P6)
  D-glucose + ATP = D-glucose 6-phosphate + ADP + H(+) [RHEA:17825]
  a D-hexose + ATP = a D-hexose 6-phosphate + ADP + H(+) [RHEA:22740]
  D-fructose + ATP = D-fructose 6-phosphate + ADP + H(+) [RHEA:16125]
Step 1 of 4: hexokinase (EC 2.7.1.1); glucokinase (EC 2.7.1.2); mannokinase (EC 2.7.1.7). Genes: MHI_LOCUS205063 (A0A6V7H2E6)
  D-glucose + ATP = D-glucose 6-phosphate + ADP + H(+) [RHEA:17825]
  a D-hexose + ATP = a D-hexose 6-phosphate + ADP + H(+) [RHEA:22740]
  D-fructose + ATP = D-fructose 6-phosphate + ADP + H(+) [RHEA:16125]
  D-mannose + ATP = D-mannose 6-phosphate + ADP + H(+) [RHEA:11028]
Step 4 of 4: fructose-bisphosphate aldolase (EC 4.1.2.13). Genes: MHI_LOCUS422123 (A0A6V7H3Z1), MHI_LOCUS422008 (A0A6V7H418)
  beta-D-fructose 1,6-bisphosphate = D-glyceraldehyde 3-phosphate + dihydroxyacetone phosphate [RHEA:14729]

Sub-pathway: D-glyceraldehyde 3-phosphate from glycerone phosphate
Step 1 of 1: triose-phosphate isomerase (EC 5.3.1.1). Genes: MHI_LOCUS417913 (A0A6V7H3T9), MHI_LOCUS613742 (A0A6V7HAV6)
  D-glyceraldehyde 3-phosphate = dihydroxyacetone phosphate [RHEA:18585]

Sub-pathway: pyruvate from D-glyceraldehyde 3-phosphate
Step 4 of 5: phosphopyruvate hydratase (EC 4.2.1.11). Genes: MHI_LOCUS155873 (A0A6V7GVT4)
  (2R)-2-phosphoglycerate = phosphoenolpyruvate + H2O [RHEA:10164]
Step 5 of 5: pyruvate kinase (EC 2.7.1.40). Genes: MHI_LOCUS825385 (A0A6V7HE15), MHI_LOCUS824990 (A0A6V7HEF4)
  pyruvate + ATP = phosphoenolpyruvate + ADP + H(+) [RHEA:18157]

Not placed at a step:
Other members. Genes: MHI_LOCUS112066 (A0A6V7GVL0), MHI_LOCUS757903 (A0A6V7HC92)

Pathway: glycolysis (carbohydrate degradation) in Heterotrigona itama.
